# Malaria - Phyllostomus discolor (pale spear-nosed bat)
KEGG pathway pdic05144
Organism: Phyllostomus discolor (pale spear-nosed bat) (Eukaryotes > Animals > Mammals > Chiroptera)
Projected from a reference pathway through KEGG orthologs, so not all of it need apply to this organism.
Class: Human Diseases > Infectious disease: parasitic

Plasmodium protozoa are parasites that account for malaria infection. Sporozoite forms of the parasite are injected by mosquito bites under the skin and are carried to the liver where they develop into the merozoite form. Sporozoite invasion of hepatocytes is mediated by parasite surface protein like CSP. Subsequent infection into red blood cells (RBCs) by merozoites causes malaria disease via aberrant cytokine production and sequestration of parasite-infected red blood cells (pRBCs) to host endothelium. Microvasculature sequestration in the brain brings about cerebral malaria that can results in death or persisting neurological impairment. PfEMP1 has been suggested as the key adhesive molecule of pRBCs.

[Interactions and regulation (reference wiring, genes placed by orthology)]
* TLR9 activates MYD88.
* TLR2/TLR4 activates MYD88.
* HGF activates MET.
* ITGAL/ITGB2 binds ICAM1.
* CD40LG binds CD40.

[Genes]
* TNF (114495334): tumor necrosis factor isoform X1 [K03156]
* CD40 (114506775): tumor necrosis factor receptor superfamily member 5 isoform X2 [K03160]
* CD40LG (114505126): CD40 ligand [K03161]
* CR1 (114512109): complement component (3b/4b) receptor 1 [K04011]
* IL1B (114500536): interleukin-1 beta isoform X2 [K04519]
* LRP1 (114512743): low-density lipoprotein receptor-related protein 1 (alpha-2-macroglobulin receptor) [K04550]
* THBS3 (114489188): thrombospondin-3 [K04659]
* THBS2 (114490078): thrombospondin-2 isoform X1 [K04659]
* THBS4 (114498468): thrombospondin-4 [K04659]
* COMP (114503147): cartilage oligomeric matrix protein isoform X2 [K04659]
* IFNG (114514094): interferon gamma [K04687]
* MYD88 (114501591): myeloid differentiation primary response protein MyD88 isoform X1 [K04729]
* MET (114507559): hepatocyte growth factor receptor [K05099; EC 2.7.10.1]
* IL6 (114508090): interleukin-6 isoform X1 [K05405]
* IL12A (114491057): interleukin-12 subunit alpha [K05406]
* CSF3 (114503848): granulocyte colony-stimulating factor [K05423]
* IL10 (114511966): interleukin-10 [K05443]
* HGF (114507737): hepatocyte growth factor isoform X1 [K05460]
* IL18 (114500941): interleukin-18 [K05482]
* ITGAL (114508204): integrin alpha-L isoform X3 [K05718]
* SDC1 (114499788): syndecan-1 isoform X2 [K06257]
* CD36 (114507608): platelet glycoprotein 4 [K06259]
* ITGB2 (114490519): integrin beta-2 isoform X1 [K06464]
* PECAM1 (114504010): platelet endothelial cell adhesion molecule isoform X4 [K06471]
* ICAM1 (114503655): intercellular adhesion molecule 1 [K06490]
* SELE (114512038): E-selectin [K06494]
* SELP (114512149): P-selectin [K06496]
* CD81 (114499572): CD81 antigen [K06508]
* VCAM1 (114488990): vascular cell adhesion protein 1 isoform X1 [K06527]
* ACKR1 (114511856): atypical chemokine receptor 1 [K06574]
* GYPA (118501926): glycophorin A [K06575]
* GYPC (114494882): glycophorin C [K06576]
* CXCL8 (114493304): interleukin-8 [K10030]
* 118499766: interleukin 8 [K10030]
* TLR2 (114503036): toll-like receptor 2 [K10159]
* TLR4 (114510836): toll-like receptor 4 isoform X2 [K10160]
* TLR9 (114502022): LOW QUALITY PROTEIN: toll-like receptor 9 [K10161]
* TGFB1 (114510965): transforming growth factor beta-1 proprotein [K13375]
* TGFB2 (114512425): transforming growth factor beta-2 proprotein isoform X1 [K13376]
* TGFB3 (114492736): transforming growth factor beta-3 proprotein [K13377]
* 114493873: hemoglobin subunit alpha [K13822]
* 114501915: hemoglobin subunit alpha [K13822]
* 114503562: C-C motif chemokine 2 [K14624]
* SDC2 (114514497): syndecan-2 [K16336]
* THBS1 (114491731): thrombospondin-1 isoform X1 [K16857]
* 114513843: killer cell lectin-like receptor subfamily A [K23459]
